One subsystem of EMBL GEMs Streptomyces guanduensis CGMCC 4 2022, a genome-scale metabolic model of Streptomyces guanduensis CGMCC 4 2022: 7 reactions and 4 genes.
The model file names no subsystems; reactions are grouped by the subsystem or pathway that their identifiers have in BiGG, VMH, KEGG or MetaCyc, so a group may be only a fragment of its pathway.

- H2O + Nicotinamide adenine dinucleotide + Vanillin → 2 H+ + Nicotinamide adenine dinucleotide - reduced + Vanillate in the cytosol. VanillinNAD oxidoreductase (EC 1.2.1.67), encoded by WP_093786083.1.
- H+ + Nicotinamide adenine dinucleotide - reduced + O2 + Vanillate → Formaldehyde + H2O + Nicotinamide adenine dinucleotide + 3,4-Dihydroxybenzoate in the cytosol. Vanillateoxygen oxidoreductase  demethylating (EC 1.14.13.82), no gene assigned.
- O2 + 3,4-Dihydroxybenzoate → 2 H+ + Cis,cis-Butadiene-1,2,4-tricarboxylate in the cytosol. Protocatechuate 3 4 dioxygenase (EC 1.13.11.3), no gene assigned.
- H+ + Cis,cis-Butadiene-1,2,4-tricarboxylate → 4-Carboxymuconolactone in the cytosol. MUCCY kt (EC 5.5.1.2), encoded by WP_093783876.1.
- H+ + 4-Carboxymuconolactone → CO2 + 5-Oxo-4,5-dihydrofuran-2-acetate in the cytosol. 4CMLCL kt (EC 4.1.1.44), encoded by WP_093784133.1.
- H2O + 5-Oxo-4,5-dihydrofuran-2-acetate → H+ + 3-Oxoadipate in the cytosol. 3-oxoadipate enol-lactone hydrolase (EC 3.1.1.24), encoded by WP_093784133.1 or WP_093786344.1.
- Succinyl-CoA + 3-Oxoadipate → 3-Oxoadipyl-CoA + Succinate in the cytosol. 3-oxoadipate CoA-transferase (EC 2.8.3.6), no gene assigned.

Genes: WP_093784133.1, WP_093783876.1, WP_093786344.1, WP_093786083.1

Subsystem: Aromatic Compounds Degradation, B Ketoadipate pathway